L-methionine biosynthesis via de novo pathway in Cellulophaga lytica DSM 7489

Class: Amino-acid biosynthesis. Proteins placed by automatic annotation (unreviewed entries).

Sub-pathway: L-homocysteine from O-succinyl-L-homoserine
Step 1 of 1. Genes: metZ (Celly_1966, F0RD87)
  O-succinyl-L-homoserine + hydrogen sulfide = L-homocysteine + succinate [RHEA:27826]

Sub-pathway: L-homoserine from L-aspartate
Step 1 of 3: aspartate kinase (EC 2.7.2.4). Genes: Celly_1751 (F0RBF3)
  L-aspartate + ATP = 4-phospho-L-aspartate + ADP [RHEA:23776]
Step 1 of 3: aspartate kinase (EC 2.7.2.4); homoserine dehydrogenase (EC 1.1.1.3). Genes: Celly_1965 (F0RD86), Celly_2410 (F0RHG1)
  L-aspartate + ATP = 4-phospho-L-aspartate + ADP [RHEA:23776]
  L-homoserine + NAD(+) = L-aspartate 4-semialdehyde + NADH + H(+) [RHEA:15757]
  L-homoserine + NADP(+) = L-aspartate 4-semialdehyde + NADPH + H(+) [RHEA:15761]
Step 2 of 3: aspartate-semialdehyde dehydrogenase (EC 1.2.1.11). Genes: asd (Celly_1181, F0RG43)
  L-aspartate 4-semialdehyde + phosphate + NADP(+) = 4-phospho-L-aspartate + NADPH + H(+) [RHEA:24284]

Sub-pathway: L-methionine from L-homocysteine (MetE route)
Step 1 of 1: 5-methyltetrahydropteroyltriglutamate--homocysteine S-methyltransferase (EC 2.1.1.14). Genes: metE (Celly_1914, F0RD36)
  5-methyltetrahydropteroyltri-L-glutamate + L-homocysteine = tetrahydropteroyltri-L-glutamate + L-methionine [RHEA:21196]

Sub-pathway: L-methionine from L-homocysteine (MetH route)
Step 1 of 1: methionine synthase (EC 2.1.1.13). Genes: Celly_1977 (F0RD98)
  (6S)-5-methyl-5,6,7,8-tetrahydrofolate + L-homocysteine = (6S)-5,6,7,8-tetrahydrofolate + L-methionine [RHEA:11172]
